Isopentenyl diphosphate biosynthesis via DXP pathway in Thalassococcus halodurans

Class: Isoprenoid biosynthesis. Proteins placed by automatic annotation (unreviewed entries).

Sub-pathway: isopentenyl diphosphate from 1-deoxy-D-xylulose 5-phosphate
Step 1 of 6: 1-deoxy-D-xylulose-5-phosphate reductoisomerase (EC 1.1.1.267). Genes: dxr (SAMN04488045_1218, A0A1H5VX55)
  2-C-methyl-D-erythritol 4-phosphate + NADP(+) = 1-deoxy-D-xylulose 5-phosphate + NADPH + H(+) [RHEA:13717]
Step 2 of 6: 2-C-methyl-D-erythritol 4-phosphate cytidylyltransferase (EC 2.7.7.60). Genes: ispD (SAMN04488045_1943, A0A1H5XM78)
  2-C-methyl-D-erythritol 4-phosphate + CTP + H(+) = 4-CDP-2-C-methyl-D-erythritol + diphosphate [RHEA:13429]
Step 3 of 6: 4-(cytidine 5'-diphospho)-2-C-methyl-D-erythritol kinase (EC 2.7.1.148). Genes: ispE (SAMN04488045_2065, A0A1H5YF86)
  4-CDP-2-C-methyl-D-erythritol + ATP = 4-CDP-2-C-methyl-D-erythritol 2-phosphate + ADP + H(+) [RHEA:18437]
Step 4 of 6: 2-C-methyl-D-erythritol 2,4-cyclodiphosphate synthase (EC 4.6.1.12). Genes: ispF (SAMN04488045_1944, A0A1H5XMA4)
  4-CDP-2-C-methyl-D-erythritol 2-phosphate = 2-C-methyl-D-erythritol 2,4-cyclic diphosphate + CMP [RHEA:23864]
Step 5 of 6: (E)-4-hydroxy-3-methylbut-2-enyl-diphosphate synthase (flavodoxin) (EC 1.17.7.3). Genes: ispG (SAMN04488045_1159, A0A1H5VU62)
  (2E)-4-hydroxy-3-methylbut-2-enyl diphosphate + oxidized [flavodoxin] + H2O + 2 H(+) = 2-C-methyl-D-erythritol 2,4-cyclic diphosphate + reduced [flavodoxin] [RHEA:43604]
Step 6 of 6: 4-hydroxy-3-methylbut-2-enyl diphosphate reductase (EC 1.17.7.4). Genes: ispH (SAMN04488045_0968, A0A1H5UFB0)
  dimethylallyl diphosphate + 2 oxidized [2Fe-2S]-[ferredoxin] + H2O = (2E)-4-hydroxy-3-methylbut-2-enyl diphosphate + 2 reduced [2Fe-2S]-[ferredoxin] + 2 H(+) [RHEA:24825]
  isopentenyl diphosphate + 2 oxidized [2Fe-2S]-[ferredoxin] + H2O = (2E)-4-hydroxy-3-methylbut-2-enyl diphosphate + 2 reduced [2Fe-2S]-[ferredoxin] + 2 H(+) [RHEA:24488]
